Organism: Utricularia gibba
Source: MapMan bin assignment (PLAZA 5.0)

Genes assigned to this bin (5):
unitig_27.g25048 unitig_8.g4113 unitig_22.g5103 unitig_578.g15793 unitig_699.g19188

MapMan bin: Cell wall organisation > hemicellulose > xyloglucan > modification and degradation > xyloglucan endotransglucosylase/hydrolase
Identifier: 21.2.1.2.6
Parent bin: Cell wall organisation > hemicellulose > xyloglucan > modification and degradation
